L-tryptophan biosynthesis in Moorella mulderi DSM 14980

Class: Amino-acid biosynthesis. Proteins placed by automatic annotation (unreviewed entries).

Sub-pathway: L-tryptophan from chorismate
Step 1 of 5: anthranilate synthase (EC 4.1.3.27). Genes: trpE (MOMUL_08090, A0A151AZH2)
  chorismate + L-glutamine = anthranilate + pyruvate + L-glutamate + H(+) [RHEA:21732]
Step 2 of 5: anthranilate phosphoribosyltransferase (EC 2.4.2.18). Genes: trpD (MOMUL_08110, A0A151AZQ6)
  N-(5-phospho-beta-D-ribosyl)anthranilate + diphosphate = 5-phospho-alpha-D-ribose 1-diphosphate + anthranilate [RHEA:11768]
Step 3 of 5: phosphoribosylanthranilate isomerase (EC 5.3.1.24). Genes: trpF (MOMUL_08130, A0A151AZE9)
  N-(5-phospho-beta-D-ribosyl)anthranilate = 1-(2-carboxyphenylamino)-1-deoxy-D-ribulose 5-phosphate [RHEA:21540]
Step 4 of 5: indole-3-glycerol-phosphate synthase (EC 4.1.1.48). Genes: trpC (MOMUL_08120, A0A151AZF4)
  1-(2-carboxyphenylamino)-1-deoxy-D-ribulose 5-phosphate + H(+) = (1S,2R)-1-C-(indol-3-yl)glycerol 3-phosphate + CO2 + H2O [RHEA:23476]
Step 5 of 5: tryptophan synthase (EC 4.2.1.20). Genes: trpB (MOMUL_08140, A0A151AZH9), trpA (MOMUL_08150, A0A151B057)
  (1S,2R)-1-C-(indol-3-yl)glycerol 3-phosphate + L-serine = D-glyceraldehyde 3-phosphate + L-tryptophan + H2O [RHEA:10532]
